Organism: Pyrolobus fumarii 1A. Proteins placed by automatic annotation (unreviewed entries).

Member: sn-glycerol-1-phosphate dehydrogenase (EC 1.1.1.261). Genes: egsA (Pyrfu_0213, G0EEX1)
  sn-glycerol 1-phosphate + NADP(+) = dihydroxyacetone phosphate + NADPH + H(+) [RHEA:21416]
  sn-glycerol 1-phosphate + NAD(+) = dihydroxyacetone phosphate + NADH + H(+) [RHEA:21412]
Member: phosphoglycerol geranylgeranyltransferase (EC 2.5.1.41). Genes: Pyrfu_0154 (G0EEI5)
  sn-glycerol 1-phosphate + (2E,6E,10E)-geranylgeranyl diphosphate = sn-3-O-(geranylgeranyl)glycerol 1-phosphate + diphosphate [RHEA:23404]
Member: CDP-2,3-bis-(O-geranylgeranyl)-sn-glycerol synthase (EC 2.7.7.67). Genes: carS (Pyrfu_0189, G0EEU7)
  2,3-bis-O-(geranylgeranyl)-sn-glycerol 1-phosphate + CTP + H(+) = CDP-2,3-bis-O-(geranylgeranyl)-sn-glycerol + diphosphate [RHEA:25690]

Pathway: glycerophospholipid metabolism (membrane lipid metabolism) in Pyrolobus fumarii 1A.
